Pyruvate oxidation in Pseudocnuella soli 17J28-1

Genome GCF_004347775.1 (Bacteroidota); 7 of 10 orthologous groups present.

- AcoB, Pyruvate/2-oxoglutarate/acetoin dehydrogenase complex, dehydrogenase (E1) component, beta subunit (COG0022; EC 1.2.4.1): EPD17_RS02825 (WP_240040719.1, 660 aa), EPD17_RS08820 (WP_132053512.1, 794 aa), EPD17_RS12935 (WP_114234419.1, 328 aa), EPD17_RS17755 (WP_132055863.1, 686 aa)
- AceF, Pyruvate/2-oxoglutarate dehydrogenase complex, dihydrolipoamide acyltransferase (E2) component (COG0508; EC 2.3.1.12): EPD17_RS07150 (WP_132052973.1, 554 aa), EPD17_RS10350 (WP_132053963.1, 412 aa), EPD17_RS15405 (WP_132055502.1, 463 aa)
- PorA, Pyruvate:ferredoxin oxidoreductase or related 2-oxoacid:ferredoxin oxidoreductase, alpha subunit (COG0674; EC 1.2.7.1): EPD17_RS04970 (WP_132052286.1, 617 aa)
- PorB, Pyruvate:ferredoxin oxidoreductase or related 2-oxoacid:ferredoxin oxidoreductase, beta subunit (COG1013; EC 1.2.7.1): EPD17_RS03965 (WP_114236964.1, 345 aa)
- PorG, Pyruvate:ferredoxin oxidoreductase or related 2-oxoacid:ferredoxin oxidoreductase, gamma subunit (COG1014; EC 1.2.7.1): EPD17_RS04970 (WP_132052286.1, 617 aa)
- AcoA, TPP-dependent pyruvate or acetoin dehydrogenase subunit alpha (COG1071; EC 1.2.4.1): EPD17_RS02825 (WP_240040719.1, 660 aa), EPD17_RS08820 (WP_132053512.1, 794 aa), EPD17_RS12980 (WP_132054823.1, 331 aa), EPD17_RS17755 (WP_132055863.1, 686 aa)
- PflD, Pyruvate-formate lyase (COG1882; EC 2.3.1.54): EPD17_RS12840 (WP_132054787.1, 745 aa)
Not found in this genome: PorD (COG1144), AceE (COG2609), PDC1 (COG3961)
